Organism: Zea mays Oh43
Source: MaizeGDB_E2P2_Oh43 E2P2 pathway table (computationally predicted pathway/genome database)

Reactions in order:
1. hν [cytosol] + 2 plastoquinone + 4 H+ [out] + 2 H2O [in] => 2 plastoquinol + 4 H+ [in] + dioxygen [in] (EC 1.10.3.9)
   enzyme: photosystem II, encoded by Zm00039ab029260, Zm00039ab035940, Zm00039ab071840, Zm00039ab077360, Zm00039ab088240, Zm00039ab125000, Zm00039ab140320, Zm00039ab152010, Zm00039ab152880, Zm00039ab153310, Zm00039ab161670, Zm00039ab185530, Zm00039ab185850, Zm00039ab186000, Zm00039ab186090, Zm00039ab186340, Zm00039ab186350, Zm00039ab186370, Zm00039ab186600, Zm00039ab186880, Zm00039ab186890, Zm00039ab186900, Zm00039ab186990, Zm00039ab187000, Zm00039ab187010, Zm00039ab187050, Zm00039ab187060, Zm00039ab187090, Zm00039ab187100, Zm00039ab187110, Zm00039ab187120, Zm00039ab187140, Zm00039ab187170, Zm00039ab187180, Zm00039ab216730, Zm00039ab261280, Zm00039ab261300, Zm00039ab261310, Zm00039ab261320, Zm00039ab289370, Zm00039ab304300, Zm00039ab315430, Zm00039ab321030, Zm00039ab328200, Zm00039ab337140, Zm00039ab343050, Zm00039ab343590, Zm00039ab360750, Zm00039ab366190, Zm00039ab384020, Zm00039ab388740, Zm00039ab410180, Zm00039ab444810, Zm00039ab444820, Zm00039ab444830, Zm00039ab444840, Zm00039ab444860, Zm00039ab444960, Zm00039ab445230, Zm00039ab445270, Zm00039ab445620, Zm00039ab445630, Zm00039ab445660, Zm00039ab445990, Zm00039ab446150, Zm00039ab446160, Zm00039ab446530, Zm00039ab446560, Zm00039ab447130
2. a plastoquinol + 2 oxidized plastocyanin [in] + 2 H+ [out] => a plastoquinone + 4 H+ [in] + 2 reduced plastocyanin [in] (EC 7.1.1.6)
   no enzyme is linked to this step in the database
3. hν [cytosol] + a reduced plastocyanin [in] + an oxidized ferredoxin [iron-sulfur] cluster [out] => an oxidized plastocyanin [in] + a reduced ferredoxin [iron-sulfur] cluster [out] (EC 1.97.1.12)
   enzyme: photosystem I, encoded by Zm00039ab022300, Zm00039ab056700, Zm00039ab059810, Zm00039ab084130, Zm00039ab088230, Zm00039ab185940, Zm00039ab186150, Zm00039ab186160, Zm00039ab186240, Zm00039ab186970, Zm00039ab218420, Zm00039ab326910, Zm00039ab445120, Zm00039ab445150, Zm00039ab445600, Zm00039ab446010
4. NADP+ [out] + H+ [out] + 2 reduced ferredoxin [iron-sulfur] cluster [out] <=> 2 oxidized ferredoxin [iron-sulfur] cluster [out] + NADPH [out] (EC 1.18.1.2)
   enzyme: ferredoxin--NADP(+) reductase, encoded by Zm00039ab058510, Zm00039ab060320, Zm00039ab084700, Zm00039ab084710, Zm00039ab089200, Zm00039ab122060, Zm00039ab142180, Zm00039ab285540, Zm00039ab289910, Zm00039ab289920, Zm00039ab305940, Zm00039ab307160, Zm00039ab370710, Zm00039ab387290

Genes (99): Zm00039ab029260, Zm00039ab035940, Zm00039ab071840, Zm00039ab077360, Zm00039ab088240, Zm00039ab125000, Zm00039ab140320, Zm00039ab152010, Zm00039ab152880, Zm00039ab153310, Zm00039ab161670, Zm00039ab185530, Zm00039ab185850, Zm00039ab186000, Zm00039ab186090, Zm00039ab186340, Zm00039ab186350, Zm00039ab186370, Zm00039ab186600, Zm00039ab186880, Zm00039ab186890, Zm00039ab186900, Zm00039ab186990, Zm00039ab187000, Zm00039ab187010, Zm00039ab187050, Zm00039ab187060, Zm00039ab187090, Zm00039ab187100, Zm00039ab187110, Zm00039ab187120, Zm00039ab187140, Zm00039ab187170, Zm00039ab187180, Zm00039ab216730, Zm00039ab261280, Zm00039ab261300, Zm00039ab261310, Zm00039ab261320, Zm00039ab289370, Zm00039ab304300, Zm00039ab315430, Zm00039ab321030, Zm00039ab328200, Zm00039ab337140, Zm00039ab343050, Zm00039ab343590, Zm00039ab360750, Zm00039ab366190, Zm00039ab384020, Zm00039ab388740, Zm00039ab410180, Zm00039ab444810, Zm00039ab444820, Zm00039ab444830, Zm00039ab444840, Zm00039ab444860, Zm00039ab444960, Zm00039ab445230, Zm00039ab445270, Zm00039ab445620, Zm00039ab445630, Zm00039ab445660, Zm00039ab445990, Zm00039ab446150, Zm00039ab446160, Zm00039ab446530, Zm00039ab446560, Zm00039ab447130, Zm00039ab022300, Zm00039ab056700, Zm00039ab059810, Zm00039ab084130, Zm00039ab088230, Zm00039ab185940, Zm00039ab186150, Zm00039ab186160, Zm00039ab186240, Zm00039ab186970, Zm00039ab218420, Zm00039ab326910, Zm00039ab445120, Zm00039ab445150, Zm00039ab445600, Zm00039ab446010, Zm00039ab058510, Zm00039ab060320, Zm00039ab084700, Zm00039ab084710, Zm00039ab089200, Zm00039ab122060, Zm00039ab142180, Zm00039ab285540, Zm00039ab289910, Zm00039ab289920, Zm00039ab305940, Zm00039ab307160, Zm00039ab370710, Zm00039ab387290

Pathway name: photosynthesis light reactions

Identifier: PWY-101
Pathway class: Electron Transfer Chains; Photosynthesis
Expected taxonomic range: Cyanobacteriota; Dictyochophyceae; Glaucocystophyceae; Chlorarachniophyceae; Raphidophyceae; Eustigmatophyceae; Dinophyceae; Chromerida; Bacillariophyta; Cryptophyta; Haptophyceae; Xanthophyceae; Chlorophyta; Euglenozoa; Rhodophyta; Phaeophyceae; Chrysophyceae; Bacteria; Viridiplantae
Evidence in the reference record: experimental

Summary (from the reference record of this pathway):
Photosynthesis is composed of two processes, the light reactions and the dark reactions. The light reactions take place in the two photosystems - photosystem I and photosystem II, where light energy is harvested and is used to power the transfer of electrons from water, via a series of electron donors and acceptors, to the final acceptor NADP+, which is reduced to NADPH. The NADPH generated by the light reactions is used for sugar synthesis in the dark reactions. The light reactions also generate a proton motive force across the thylakoid membrane, and the proton gradient is used to synthesize ATP. There are two general chemical reactions involved in the light reactions: water oxidation in photosystem II, and NADP reduction in photosystem I. Both of the photosystems are large multiprotein complexes contained within the thylakoid membranes of all types of plants, algae and cyanobacteria, and both photosystems capture the light by means of large antennae systems, consisting of chlorophylls and carotenoids. Photosystem II (PSII) utilizes solar energy for splitting water molecules, and transfers the electrons obtained from the water molecule via an electron transfer chain that ends with a plastoquinone. The excitation of the photosystem II reaction center (RC) via light absorption by chlorophylls in the antenna drives the transfer of a very high potential electron from the cluster of four chlorophylls bound to the D1- and D2-proteins (known as P680) to a pheophytin acceptor, resulting in a P680* radical. The radical transfers the electron to a firmly bound a plastoquinone (PQ) called QA, which transfers it to a second, not firmly bound PQ, called QB. When QB is fully reduced and protonated to PLASTOQUINOL-1 (PQH2) form, it diffuses from the QB-binding site into the lipid matrix of the membrane (for more information see photosystem II). The path between the two photosystems is not direct. The QB plastoquinone first transfers the electrons to a third complex, the plastoquinol--plastocyanin reductase (better known as the cytochrome b6f complex monomer), where the electrons are transferred to the protein plastocyanin. Finally plastocyanin travels to photosystem I, and delivers the electrons to one of its components, P700, which is located on the inside of the thylakoids (the lumen). photosystem I (PS I) catalyzes the light driven electron transfer from plastocyanin to a ferredoxin, which is on the stromal side of the membrane. As in photosystem II, photosystem I performs both light capturing and electron transfer. The light capturing is performed by the large antenna system that consists of 90 antenna chlorophylls and 22 carotenoids. The electron transport chain consists of six chlorophylls, two phylloquinones and three [4Fe-4S] iron-sulfur clusters. The electron transfer chain of PS I starts with P700, a heterodimer of a chlorophyll a and a chlorophyll a' (the C13 epimer of chlorophyll a). As in photosystem II, a high energy electron is removed from P700 after excitation by light, and that electron is transferred through the system. The role of the electron delivered from photosystem II by plastocyanin is to re-reduce P700. From P700 the electron is transferred stepwise to A (a chlorophyll a molecule), A0 (another chlorophyll a molecule), A1 (a phylloquinone molecule) and then through three 4Fe4S clusters, named FX, FA and FB. From the terminal 4Fe4S cluster, FB, the electron is transferred to the 2Fe2S cluster of a ferredoxin, which leaves photosystem I and transfers the electron to the ferredoxin-NADP oxidoreductase (EC 1.18.1.2), where NADP+ is finally reduced to NADPH. Under conditions of iron limitation, a flavodoxin may replace the ferredoxin [PMID 15977059]. Cyanobacterial PS I can exist in both trimeric and monomeric forms. The trimeric form has been shown to be the prominent oligomeric state at low light intensity. The monomeric unit of PSI from Synechococcus elongatus consists of 12 protein subunits, to which 127 cofactors are non-covalently bound. Some components of photosystem I and photosystem II in plants are different from those in photosynthetic microbes.
